Galactose metabolism in Micromonospora yangpuensis

Class: Carbohydrate metabolism. Proteins placed by automatic annotation (unreviewed entries).

Member: galactokinase (EC 2.7.1.6). Genes: galK (GA0070617_1136, A0A1C6U615)
  alpha-D-galactose + ATP = alpha-D-galactose 1-phosphate + ADP + H(+) [RHEA:13553]
Member: UDP-glucose--hexose-1-phosphate uridylyltransferase (EC 2.7.7.12). Genes: GA0070617_5059 (A0A1C6VAL9)
  alpha-D-galactose 1-phosphate + UDP-alpha-D-glucose = alpha-D-glucose 1-phosphate + UDP-alpha-D-galactose [RHEA:13989]
Member: UDP-glucose 4-epimerase (EC 5.1.3.2). Genes: GA0070617_1137 (A0A1C6U5N4)
  UDP-alpha-D-glucose = UDP-alpha-D-galactose [RHEA:22168]
